Glycoside Hydrolase family GH165

CAZy family.
Mechanism: Unknown e
3D Structure Status: 5-fold β-propeller (AlphaFold)
Note: The b-galactosidase activity of the metagenomic sequence Lac161_10 was reported by Cheng et al. PLoS One (2017) [PMID=28273103].

Activities (name, then the residues and bonds around the reacting bond, then the reactant):
EC 3.2.1.23: b-galactosidase [bDGalp 1,X alcohol H2O
Characterized enzymes:
β-galactosidase (Lac161_10; Lac161_ORF10), EC 3.2.1.23 - uncultured bacterium Lac161; GenBank AGW45555.1; UniProt A0A059Q9K8